Cell wall organisation > hemicellulose > heteromannan > biosynthesis > mannan synthase activities > mannan synthase (CSLD)
Malus domestica, MapMan bin assignment (PLAZA 5.0)

Identifier: 21.2.3.1.1.2
Parent bin: Cell wall organisation > hemicellulose > heteromannan > biosynthesis > mannan synthase activities

Genes assigned to this bin (6):
MD01G1236500, MD04G1004000, MD05G1144100, MD05G1144400, MD07G1309200, MD10G1143700
